Sesquiterpenoid and triterpenoid biosynthesis - Streptomyces seoulensis
KEGG pathway sseo00909
Organism: Streptomyces seoulensis (Prokaryotes > Bacteria > Actinomycetota > Streptomyces)
The steps and any description are KEGG's general ones. This genome's genes are matched to them by orthology.
Class: Metabolism > Metabolism of terpenoids and polyketides

## Reactions
Squalene <=> Diploptene (R07322, EC 5.4.99.17). Catalysed by squalene-hopene/tetraprenyl-beta-curcumene cyclase: shc (D0Z67_24820).
Squalene => Diplopterol. Squalene + H2O <=> Diplopterol (R07323, EC 4.2.1.129). Catalysed by squalene-hopene/tetraprenyl-beta-curcumene cyclase: shc.
trans,trans-Farnesyl diphosphate => (1E,4S,5E,7R)-Germacra-1(10),5-dien-11-ol. trans,trans-Farnesyl diphosphate + H2O <=> (1E,4S,5E,7R)-Germacra-1(10),5-dien-11-ol + Diphosphate (R07647, EC 4.2.3.22). Catalysed by germacradienol/geosmin synthase: D0Z67_23170.
(1E,4S,5E,7R)-Germacra-1(10),5-dien-11-ol => Geosmin. (1E,4S,5E,7R)-Germacra-1(10),5-dien-11-ol + H2O <=> Geosmin + Acetone (R09487, EC 4.1.99.16). Catalysed by germacradienol/geosmin synthase: D0Z67_23170.
trans,trans-Farnesyl diphosphate => (-)-Germacrene D. trans,trans-Farnesyl diphosphate <=> (-)-Germacrene D + Diphosphate (R07648, EC 4.2.3.75). Catalysed by germacradienol/geosmin synthase: D0Z67_23170.
trans,trans-Farnesyl diphosphate => (+)-epi-Isozizaene. trans,trans-Farnesyl diphosphate <=> (+)-epi-Isozizaene + Diphosphate (R07830, EC 4.2.3.37). Catalysed by epi-isozizaene synthase: D0Z67_19535.
(+)-epi-Isozizaene => (5S)-Albaflavenol. (+)-epi-Isozizaene + 2 Reduced [2Fe-2S] ferredoxin + 2 H+ + Oxygen <=> (5S)-Albaflavenol + 2 Oxidized [2Fe-2S] ferredoxin + H2O (R08851, EC 1.14.15.39). Catalysed by epi-isozizaene 5-monooxygenase / beta-farnesene synthase: D0Z67_19540.
(5S)-Albaflavenol => Albaflavenone. (5S)-Albaflavenol + 2 Reduced [2Fe-2S] ferredoxin + 2 H+ + Oxygen <=> Albaflavenone + 2 Oxidized [2Fe-2S] ferredoxin + 2 H2O (R08852, EC 1.14.15.39). Catalysed by epi-isozizaene 5-monooxygenase / beta-farnesene synthase: D0Z67_19540.
(5S)-Albaflavenol => Albaflavenone. (5R)-Albaflavenol + 2 Reduced [2Fe-2S] ferredoxin + 2 H+ + Oxygen <=> Albaflavenone + 2 Oxidized [2Fe-2S] ferredoxin + 2 H2O (R08854, EC 1.14.15.39). Catalysed by epi-isozizaene 5-monooxygenase / beta-farnesene synthase: D0Z67_19540.
(+)-epi-Isozizaene => (5S)-Albaflavenol. (+)-epi-Isozizaene + 2 Reduced [2Fe-2S] ferredoxin + 2 H+ + Oxygen <=> (5R)-Albaflavenol + 2 Oxidized [2Fe-2S] ferredoxin + H2O (R08853, EC 1.14.15.39). Catalysed by epi-isozizaene 5-monooxygenase / beta-farnesene synthase: D0Z67_19540.
trans,trans-Farnesyl diphosphate => beta-Farnesene. trans,trans-Farnesyl diphosphate <=> beta-Farnesene + Diphosphate (R08695, EC 4.2.3.47). Catalysed by epi-isozizaene 5-monooxygenase / beta-farnesene synthase: D0Z67_19540.
